Escherichia coli 81009
======================

Carbohydrate-active enzymes of this genome, by CAZy family (locus or protein name [GenBank protein]).
Taxonomy ID: 562
Lineage: cellular organisms; Bacteria; Pseudomonadati; Pseudomonadota; Gammaproteobacteria; Enterobacterales; Enterobacteriaceae; Escherichia
Glycoside Hydrolases (GH) in 48 proteins; GlycosylTransferases (GT) in 53 proteins; Carbohydrate Esterases (CE) in 6 proteins; Carbohydrate-Binding Modules (CBM) in 9 proteins

GH1 (2): DNNLJILF_00546 (BglB) [ART41906.1]; DNNLJILF_01527 (BglA) [ART42845.1]
GH2 (3): DNNLJILF_01221 (EbgA) [ART42550.1]; DNNLJILF_02903 (UidA) [ART44135.1]; DNNLJILF_04248 (LacZ) [ART45410.1]
GH3 (2): DNNLJILF_02265 (BglX) [ART43537.1]; DNNLJILF_03457 (NagZ) [ART44668.1]
GH4 (2): DNNLJILF_00022 (MelA) [ART41438.1]; DNNLJILF_02782 (ChbF) [ART44022.1]
GH8 (1): DNNLJILF_00759 (BcsZ) [ART42106.1]
GH13 (4): DNNLJILF_03102 (YcjM) [ART44327.1]; DNNLJILF_00706 (MalS) [ART42060.1]; DNNLJILF_04858 (TreC) [ART45974.1]; DNNLJILF_02528 (AmyA) [ART43779.1]
GH23 (5): DNNLJILF_01459 (MltC) [ART42779.1]; DNNLJILF_01861 (Mltf_1) [ART43155.1]; DNNLJILF_04644 (SlT) [ART45774.1]; DNNLJILF_03662 (Mltf_2) [ART44864.1]; DNNLJILF_03337 (EmtA) [ART44550.1]
GH23+CBM50+CBM50 (1): DNNLJILF_04400 (MltD) [ART45547.1]
GH24 (1): DNNLJILF_03194 (RrrQ) [ART44414.1]
GH25 (1): DNNLJILF_02298 (YegX) [ART43568.1]
GH31 (2): DNNLJILF_00612 (Yici_1) [ART41969.1]; DNNLJILF_04609 (Yici_2) [ART45743.1]
GH32 (1): DNNLJILF_01675 (ScrB) [ART42985.1]
GH33 (1): DNNLJILF_03926 [ART45114.1]
GH37 (2): DNNLJILF_03328 (TreA) [ART44541.1]; DNNLJILF_00771 (TreF) [ART42118.1]
GH38 (1): DNNLJILF_03870 (MngB) [ART45060.1]
GH63 (1): DNNLJILF_01217 (YgjK) [ART42546.1]
GH65 (1): DNNLJILF_03095 (YcjT) [ART44320.1]
GH73 (1): DNNLJILF_03484 (Flgj_1) [ART44693.1]
GH77 (1): DNNLJILF_00884 (MalQ) [ART42229.1]
GH102 (1): DNNLJILF_01634 (MltA) [ART42946.1]
GH103 (1): DNNLJILF_01751 (MltB) [ART43060.1]
GH104 (1): DNNLJILF_03404 [ART44615.1]
GH127 (1): DNNLJILF_00690 (Hypba1) [ART42044.1]
GH186 (2): DNNLJILF_03517 (MdoG) [ART44725.1]; DNNLJILF_03034 (MdoD) [ART44264.1]
GHnc (4): DNNLJILF_05091 [ART46196.1]; DNNLJILF_00707 [ART42061.1]; DNNLJILF_01622 [ART42937.1]; DNNLJILF_03467 (YceG) [ART44678.1]
GT2 (12): ORF [AIA59465.1]; ORF [AIA59470.1]; DNNLJILF_03516 (MdoH) [ART44724.1]; DNNLJILF_02140 (ArnC) [ART43417.1]; DNNLJILF_03538 (PgaC) [ART44745.1]; DNNLJILF_04760 (Yibd_3) (fragment) [ART45882.1]; DNNLJILF_02339 (Wcaa_1) [ART43605.1]; DNNLJILF_02343 (WcaE) [ART43609.1]; DNNLJILF_00661 (Yibd_1) [ART42016.1]; DNNLJILF_02443 (YaiP) [ART43701.1]; DNNLJILF_01367 (Yibd_2) [ART42691.1]; DNNLJILF_00757 (BcsA) [ART42104.1]
GT2+GT25 (1): DNNLJILF_04363 (Wcaa_2) [ART45515.1]
GT4 (9): UDP-glucose:(heptosyl) LPS alpha1,3-glucosyltransferase (WaaG) [AFN85578.1]; UDP-D-galactose:(glucosyl)lipopolysaccharide-1, 6-D-galactosyltransferase (WaaB) [AFN85574.1]; ORF [AIA59466.1]; ORF [AIA59469.1]; DNNLJILF_00646 (Waag_1) [ART42001.1]; DNNLJILF_02348 (WcaI) [ART43614.1]; DNNLJILF_02341 (WcaC) [ART43607.1]; DNNLJILF_00649 (WaaB) [ART42004.1]; DNNLJILF_02357 (WcaL) [ART43620.1]
GT5 (1): DNNLJILF_00871 (GlgA) [ART42216.1]
GT8 (2): UDP-D-glucose:(galactosyl)lipopolysaccharide glucosyltransferase (WaaR) [AFN85583.1]; UDP-D-galactose:(glucosyl)lipopolysaccharide-α-1, 3-D-galactosyltransferase (WaaI) [AFN85579.1]
GT9 (5): ADP-heptose-LPS heptosyltransferase II (WaaF) [AFN85577.1]; heptosyl trasferase I (WaaC) [AFN85575.1]; lipopolysaccharide core biosynthesis protein (WaaU) [AFN85585.1]; lipopolysaccharide core biosynthesis protein (WaaQ) [AFN85582.1]; DNNLJILF_00645 (WaaQ) [ART42000.1]
GT19 (1): DNNLJILF_04429 (LpxB) [ART45571.1]
GT20 (1): DNNLJILF_02620 (OtsA) [ART43866.1]
GT26 (1): DNNLJILF_00478 (RffM) [ART41844.1]
GT28 (1): DNNLJILF_04532 (MurG) [ART45670.1]
GT30 (2): 3-deoxy-D-manno-octuolosonic-acid transferase (WaaA) [AFN85573.1]; DNNLJILF_00643 (WaaA) [ART41999.1]
GT35 (2): DNNLJILF_00883 (MalP) [ART42228.1]; DNNLJILF_00872 (GlgP) [ART42217.1]
GT45 (1): DNNLJILF_01364 [ART42688.1]
GT51 (4): DNNLJILF_01088 (MtgA) [ART42426.1]; DNNLJILF_01898 (PbpC) [ART43188.1]; DNNLJILF_00905 (MrcA) [ART42250.1]; DNNLJILF_04466 (MrcB) [ART45607.1]
GT56 (1): DNNLJILF_00480 (RffT) [ART41846.1]
GT73 (1): lipopolysaccharide core biosynthesis protein (WaaZ) [AFN85587.1]
GT83 (1): DNNLJILF_02137 (ArnT) [ART43414.1]
GT107+GT107 (1): DNNLJILF_01370 [ART42694.1]
GT119 (2): DNNLJILF_04533 (FtsW) [ART45671.1]; DNNLJILF_03970 (MrdB) [ART45150.1]
GT120 (1): DNNLJILF_00479 (WzyE) [ART41845.1]
GT121 (2): O-antigen ligase (WaaL) [AFN85580.1]; DNNLJILF_00655 (RfaL) [ART42010.1]
CE4+GH153 (1): DNNLJILF_03537 (PgaB) [ART44744.1]
CE8 (1): DNNLJILF_03828 (YbhC) [ART45025.1]
CE9 (2): DNNLJILF_01162 (AgaA) [ART42493.1]; DNNLJILF_03931 (NagA) [ART45119.1]
CE11 (1): DNNLJILF_04526 (LpxC) [ART45664.1]
CEnc (1): DNNLJILF_04734 (Nans_3) [ART45856.1]
CBM5+CBM5+CBM5+CBM5+CBM5+GH18 (1): DNNLJILF_00958 (ChiA) [ART42303.1]
CBM34+GH13 (1): DNNLJILF_04200 (MalZ) [ART45362.1]
CBM48+GH13 (2): DNNLJILF_00869 (GlgX) [ART42214.1]; DNNLJILF_00868 (GlgB) [ART42213.1]
CBM50 (4): DNNLJILF_01791 (YgaU) [ART43093.1]; DNNLJILF_01563 (YgeR) [ART42881.1]; DNNLJILF_01707 (NlpD) [ART43016.1]; DNNLJILF_02661 (YebA) [ART43905.1]